One subsystem of Gut microbiome atlas model msp_0997, a genome-scale metabolic model of unclassified Prevotella (metagenomic species pangenome msp_0997): 8 reactions.
The model file names no subsystems; reactions are grouped by the subsystem or pathway that their identifiers have in BiGG, VMH, KEGG or MetaCyc, so a group may be only a fragment of its pathway.

1. UDP-N-acetylmuramoyl-L-alanyl-D-glutamyl-L-lysine:alanyl-D-alanine, EC 6.3.2.10
   ATP + Ala-Ala + UDP-N-acetylmuramoyl-L-alanyl-D-glutamyl-L-lysine -> ADP + Phosphate + H+ + UDP-N-acetylmuramoyl-L-alanyl-D-glutamyl-L-lysyl-D-alanyl-D-alanine  (cytosol)

2. UDP-N-acetylmuramoyl-L-alanyl-D-glutamyl-L-lysine:alanyl-D-alanine, EC 6.3.2.10
   ATP + Ala-Ala + UDP-N-acetylmuramoyl-L-alanyl-gamma-D-glutamyl-L-lysine -> ADP + Phosphate + H+ + UDPMurAc(oyl-L-Ala-D-gamma-Glu-L-Lys-D-Ala-D-Ala)  (cytosol)

3. UDPMurAc(oyl-L-Ala-D-gamma-Glu-L-Lys-D-Ala-D-Ala):undecaprenyl-, EC 2.7.8.13
   Undecaprenylphosphate + UDPMurAc(oyl-L-Ala-D-gamma-Glu-L-Lys-D-Ala-D-Ala) <-> UMP + MurAc(oyl-L-Ala-D-gamma-Glu-L-Lys-D-Ala-D-Ala)-diphospho- undecaprenol  (cytosol)

4. UDPMurAc(oyl-L-Ala-D-gamma-Glu-L-Lys-D-Ala-D-Ala):undecaprenyl-, EC 2.7.8.13
   Undecaprenylphosphate + UDP-N-acetylmuramoyl-L-alanyl-D-glutamyl-6-carboxy-L-lysyl-D-alanyl- D-alanine <-> UMP + Undecaprenyl-diphospho-N-acetylmuramoyl-L-alanyl-D-glutamyl-meso-2-6-diaminopimeloyl-D-alanyl-D-alanine  (cytosol)

5. UDP-N-acetylglucosamine-N-acetylmuramyl-(pentapeptide)pyrophosphoryl-undecaprenol N-acetylglucosamine transferase, EC 2.4.1.227
   UDP-N-acetylglucosamine + Undecaprenyl-diphospho-N-acetylmuramoyl-L-alanyl-D-glutamyl-meso-2-6-diaminopimeloyl-D-alanyl-D-alanine <-> UDP + Undecaprenyl-diphospho-N-acetylmuramoyl--N-acetylglucosamine-L-ala-D-glu-meso-2-6-diaminopimeloyl-D-ala-D-ala  (cytosol)

6. UDP-N-acetylglucosamine-N-acetylmuramyl-(pentapeptide)pyrophosphoryl-undecaprenol N-acetylglucosamine transferase, EC 2.4.1.227
   UDP-N-acetylglucosamine + MurAc(oyl-L-Ala-D-gamma-Glu-L-Lys-D-Ala-D-Ala)-diphospho- undecaprenol <-> UDP + Undecaprenyl-diphospho-N-acetylmuramoyl-(N-acetylglucosamine)-L-alanyl-gamma-D-glutamyl-L-lysyl-D-alanyl-D-alanine  (cytosol)

7. Undecaprenyl-diphospho-N-acetylmuramoyl-(N-acetylglucosamine)-, EC 6.3.1.2
   ATP + NH3 + Undecaprenyl-diphospho-N-acetylmuramoyl-(N-acetylglucosamine)-L-alanyl-gamma-D-glutamyl-L-lysyl-D-alanyl-D-alanine -> ADP + Phosphate + H+ + Undecaprenyl-diphospho-N-acetylmuramoyl-(N-acetylglucosamine)-L-alanyl-D-isoglutaminyl-L-lysyl-D-alanyl-D-alanine  (cytosol)

8. Undecaprenyl-diphosphate phosphohydrolase, EC 3.6.1.27
   H2O + Bactoprenyl diphosphate -> Phosphate + H+ + Undecaprenylphosphate  (cytosol)

Subsystem: Peptidoglycan biosynthesis